# Starch and sucrose metabolism - Strongylocentrotus purpuratus (purple sea urchin)
KEGG pathway spu00500
Organism: Strongylocentrotus purpuratus (purple sea urchin) (Eukaryotes > Animals > other Deuterostomes > Echinoderms)
The steps and any description are KEGG's general ones. This genome's genes are matched to them by orthology.
Class: Metabolism > Carbohydrate metabolism

Glycogen biosynthesis, glucose-1P => glycogen/starch (module M00854, complete in this genome)
(1) D-Glucose 1-phosphate => UDP-glucose. UTP + D-Glucose 1-phosphate <=> Diphosphate + UDP-glucose (R00289, EC 2.7.7.9). Catalysed by UTP--glucose-1-phosphate uridylyltransferase: ugp2 (576855).
(2) UDP-glucose => Amylose. UDP-glucose + Amylose <=> UDP + Amylose (R00292, EC 2.4.1.11). Catalysed by glycogen synthase: 578305; glycogenin: 754694.
(3) From the substrate of step 1: D-Glucose 1-phosphate => ADP-glucose. Reaction R00948. No gene is listed for this step.
(4) ADP-glucose => Amylose. Reaction R02421. No gene is listed for this step.
(5) Amylose <=> Starch (R02110, EC 2.4.1.18). Catalysed by 1,4-alpha-glucan branching enzyme: gbe1 (100891011).

Glycogen degradation, glycogen => glucose-6P (module M00855, complete in this genome)
(1) Starch => D-Glucose 1-phosphate. Starch + Orthophosphate <=> Amylose + D-Glucose 1-phosphate (R02111, EC 2.4.1.1). Catalysed by glycogen phosphorylase: 577675; glycogen debranching enzyme: agl (592988).
(2) D-Glucose 1-phosphate <=> D-Glucose 6-phosphate (R08639, EC 5.4.2.2). Catalysed by phosphoglucomutase: 575075.

Further reactions
  D-Glucose => D-Glucose 6-phosphate. ATP + D-Glucose <=> ADP + D-Glucose 6-phosphate (R00299, EC 2.7.1.1). Catalysed by hexokinase: 581884, gck (594105).
  D-Glucose 6-phosphate => D-Glucose. D-Glucose 6-phosphate + H2O <=> D-Glucose + Orthophosphate (R00303, EC 3.1.3.9). Catalysed by glucose-6-phosphatase: 578064, 587212.
  alpha,alpha-Trehalose => D-Glucose. alpha,alpha-Trehalose + H2O <=> 2 D-Glucose (R00010, EC 3.2.1.28). Catalysed by alpha,alpha-trehalase: treh (580425).
  D-Glucose 6-phosphate <=> D-Fructose 6-phosphate (R00771, EC 5.3.1.9). Catalysed by glucose-6-phosphate isomerase: 762939, 764863.
  Cellobiose => D-Glucose. Cellobiose + H2O <=> 2 D-Glucose (R00306, EC 3.2.1.21). Catalysed by beta-glucosidase: 754729.
  Cellulose => Cellodextrin. Cellulose + H2O <=> Cellulose + Cellodextrin (R11307, EC 3.2.1.4). Catalysed by endoglucanase: 577189.
  Cellodextrin => Cellobiose + D-Glucose. Cellodextrin + (n-2) H2O <=> (n-2) D-Glucose + Cellobiose (R02887, EC 3.2.1.21). Catalysed by beta-glucosidase: 754729.
  Cellodextrin <=> Cellobiose (R11308, EC 3.2.1.4). Catalysed by endoglucanase: 577189.
  Starch => D-Glucose. Starch + H2O <=> D-Glucose + Starch (R01790, EC 3.2.1.3). Catalysed by maltase-glucoamylase: 584897, 592667.
  Starch <=> Dextrin + Maltose (R02112, EC 3.2.1.1). Catalysed by alpha-amylase: 105446762, 115925897, 115925942, 115925949, 115926166, 115927393, 576591, 576726, 577578, 577636, 581100, 587610, 589690, 590321, 591611, 763862.
  Maltose => D-Glucose. Maltose + H2O <=> 2 D-Glucose (R00028, EC 3.2.1.20). Catalysed by maltase-glucoamylase: 584897, 592667; lysosomal alpha-glucosidase: 582502, 764550.
  Dextrin => D-Glucose. Dextrin + H2O <=> D-Glucose + Dextrin (R01791, EC 3.2.1.3). Catalysed by maltase-glucoamylase: 584897, 592667.
  Maltodextrin => Maltose. Maltodextrin + H2O <=> Maltose (R11262, EC 3.2.1.1). Catalysed by alpha-amylase: 105446762, 115925897, 115925942, 115925949, 115926166, 115927393, 576591, 576726, 577578, 577636, 581100, 587610, 589690, 590321, 591611, 763862.
  UDP-glucose => D-Glucose 1-phosphate. UDP-glucose + H2O <=> UMP + D-Glucose 1-phosphate (R00287, EC 3.6.1.9). Catalysed by ectonucleotide pyrophosphatase/phosphodiesterase family member 1/3: 579858, 591232.
  Sucrose => D-Glucose + D-Fructose. Sucrose + H2O <=> D-Fructose + D-Glucose (R00801, EC 3.2.1.20). Catalysed by maltase-glucoamylase: 584897, 592667; lysosomal alpha-glucosidase: 582502, 764550.
  D-Fructose => D-Fructose 6-phosphate. ATP + D-Fructose <=> ADP + D-Fructose 6-phosphate (R00760, EC 2.7.1.1). Catalysed by hexokinase: 581884, gck.
  beta-D-Glucoside => D-Glucose. beta-D-Glucoside + H2O <=> D-Glucose + ROH (R03527, EC 3.2.1.21). Catalysed by beta-glucosidase: 754729.

Other genes on the map
  763027: phosphoglucomutase-2 [K15779; EC 5.4.2.2, 5.4.2.7]

Compounds on the reference map, across all species
UDP-glucose; D-Glucose; D-Fructose 6-phosphate; Sucrose; D-Glucose 6-phosphate; D-Fructose; D-Glucose 1-phosphate; Cellobiose; Maltose; Isomaltose; Starch; Dextran; GDP-glucose; ADP-glucose; CDP-glucose; beta-D-Glucose 1-phosphate; alpha,alpha'-Trehalose 6-phosphate; Amylose; Dextrin; Cellulose; beta-D-Glucoside; 1,3-beta-D-Glucan; Cyclomaltodextrin; alpha,alpha-Trehalose; alpha-D-Glucose 1,6-bisphosphate; Levanbiose; Cellodextrin; Maltodextrin; Sucrose 6'-phosphate; Maltose 6'-phosphate; (2,1-beta-D-Fructosyl)n; 6-Phospho-beta-D-glucosyl-(1,4)-D-glucose; 3-Ketosucrose; Levan; 1-alpha-D-[(1->4)-alpha-D-Glucosyl](n-1)-alpha-D-glucopyranoside; Sucrose 6-phosphate; alpha-Maltose 1-phosphate

Modules complete in this genome
  Glycogen degradation, glycogen => glucose-6P (M00855)
  Glycogen biosynthesis, glucose-1P => glycogen/starch (M00854)

Related pathways
  Glycolysis / Gluconeogenesis; Amino sugar and nucleotide sugar metabolism
